IMP biosynthesis via de novo pathway in Planococcus koreensis

Class: Purine metabolism. Proteins placed by automatic annotation (unreviewed entries).

Sub-pathway: IMP from 5-formamido-1-(5-phospho-D-ribosyl)imidazole-4-carboxamide
Step 1 of 1: IMP cyclohydrolase (EC 3.5.4.10); phosphoribosylaminoimidazolecarboxamide formyltransferase (EC 2.1.2.3). Genes: purH (HNQ44_003419, A0A7W8FWI1)
  IMP + H2O = 5-formamido-1-(5-phospho-D-ribosyl)imidazole-4-carboxamide [RHEA:18445]
  (6R)-10-formyltetrahydrofolate + 5-amino-1-(5-phospho-beta-D-ribosyl)imidazole-4-carboxamide = 5-formamido-1-(5-phospho-D-ribosyl)imidazole-4-carboxamide + (6S)-5,6,7,8-tetrahydrofolate [RHEA:22192]

Sub-pathway: N(1)-(5-phospho-D-ribosyl)glycinamide from 5-phospho-alpha-D-ribose 1-diphosphate
Step 1 of 2: amidophosphoribosyltransferase (EC 2.4.2.14). Genes: purF (HNQ44_003422, A0A7W8FVS9)
  5-phospho-beta-D-ribosylamine + L-glutamate + diphosphate = 5-phospho-alpha-D-ribose 1-diphosphate + L-glutamine + H2O [RHEA:14905]
Step 2 of 2: phosphoribosylamine--glycine ligase (EC 6.3.4.13). Genes: purD (HNQ44_003418, A0A7W8CUL7)
  5-phospho-beta-D-ribosylamine + glycine + ATP = N(1)-(5-phospho-beta-D-ribosyl)glycinamide + ADP + phosphate + H(+) [RHEA:17453]

Sub-pathway: N(2)-formyl-N(1)-(5-phospho-D-ribosyl)glycinamide from N(1)-(5-phospho-D-ribosyl)glycinamide (10-formyl THF route)
Step 1 of 1: phosphoribosylglycinamide formyltransferase 1 (EC 2.1.2.2). Genes: purN (HNQ44_003420, A0A7W8FUB9)
  N(1)-(5-phospho-beta-D-ribosyl)glycinamide + (6R)-10-formyltetrahydrofolate = N(2)-formyl-N(1)-(5-phospho-beta-D-ribosyl)glycinamide + (6S)-5,6,7,8-tetrahydrofolate + H(+) [RHEA:15053]

Sub-pathway: 5-amino-1-(5-phospho-D-ribosyl)imidazole from N(2)-formyl-N(1)-(5-phospho-D-ribosyl)glycinamide
Step 1 of 2: phosphoribosylformylglycinamidine synthase (EC 6.3.5.3). Genes: purS (HNQ44_003425, A0A7W8CUT1), purL (HNQ44_003423, A0A7W8FV94)
  N(2)-formyl-N(1)-(5-phospho-beta-D-ribosyl)glycinamide + L-glutamine + ATP + H2O = 2-formamido-N(1)-(5-O-phospho-beta-D-ribosyl)acetamidine + L-glutamate + ADP + phosphate + H(+) [RHEA:17129]
Step 1 of 2: phosphoribosylformylglycinamidine synthase (EC 6.3.5.3); glutaminase (EC 3.5.1.2). Genes: purQ (HNQ44_003424, A0A7W8CUK8)
  N(2)-formyl-N(1)-(5-phospho-beta-D-ribosyl)glycinamide + L-glutamine + ATP + H2O = 2-formamido-N(1)-(5-O-phospho-beta-D-ribosyl)acetamidine + L-glutamate + ADP + phosphate + H(+) [RHEA:17129]
  L-glutamine + H2O = L-glutamate + NH4(+) [RHEA:15889]
Step 2 of 2: phosphoribosylformylglycinamidine cyclo-ligase (EC 6.3.3.1). Genes: purM (HNQ44_003421, A0A7W8FTV3)
  2-formamido-N(1)-(5-O-phospho-beta-D-ribosyl)acetamidine + ATP = 5-amino-1-(5-phospho-beta-D-ribosyl)imidazole + ADP + phosphate + H(+) [RHEA:23032]

Sub-pathway: 5-amino-1-(5-phospho-D-ribosyl)imidazole-4-carboxylate from 5-amino-1-(5-phospho-D-ribosyl)imidazole (N5-CAIR route)
Step 1 of 2: 5-(carboxyamino)imidazole ribonucleotide synthase (EC 6.3.4.18). Genes: purK (HNQ44_003428, A0A7W8CV94)
  5-amino-1-(5-phospho-beta-D-ribosyl)imidazole + hydrogencarbonate + ATP = 5-carboxyamino-1-(5-phospho-D-ribosyl)imidazole + ADP + phosphate + 2 H(+) [RHEA:19317]
Step 2 of 2: 5-(carboxyamino)imidazole ribonucleotide mutase (EC 5.4.99.18). Genes: purE (HNQ44_003429, A0A7W8CXB6)
  5-carboxyamino-1-(5-phospho-D-ribosyl)imidazole + H(+) = 5-amino-1-(5-phospho-D-ribosyl)imidazole-4-carboxylate [RHEA:13193]

Sub-pathway: 5-amino-1-(5-phospho-D-ribosyl)imidazole-4-carboxamide from 5-amino-1-(5-phospho-D-ribosyl)imidazole-4-carboxylate
Step 1 of 2: phosphoribosylaminoimidazolesuccinocarboxamide synthase (EC 6.3.2.6). Genes: purC (HNQ44_003426, A0A7W8CVY9)
  5-amino-1-(5-phospho-D-ribosyl)imidazole-4-carboxylate + L-aspartate + ATP = (2S)-2-[5-amino-1-(5-phospho-beta-D-ribosyl)imidazole-4-carboxamido]succinate + ADP + phosphate + 2 H(+) [RHEA:22628]
Step 2 of 2: adenylosuccinate lyase (EC 4.3.2.2). Genes: HNQ44_003427 (A0A7W8CUQ8)
  N(6)-(1,2-dicarboxyethyl)-AMP = fumarate + AMP [RHEA:16853]
  (2S)-2-[5-amino-1-(5-phospho-beta-D-ribosyl)imidazole-4-carboxamido]succinate = 5-amino-1-(5-phospho-beta-D-ribosyl)imidazole-4-carboxamide + fumarate [RHEA:23920]
